L-proline biosynthesis in Marinobacter psychrophilus

Class: Amino-acid biosynthesis. Proteins placed by automatic annotation (unreviewed entries).

Sub-pathway: L-glutamate 5-semialdehyde from L-glutamate
Step 1 of 2: glutamate 5-kinase (EC 2.7.2.11). Genes: proB (ABA45_03765, A0A0H4I1G7)
  L-glutamate + ATP = L-glutamyl 5-phosphate + ADP [RHEA:14877]
Step 2 of 2: glutamate-5-semialdehyde dehydrogenase (EC 1.2.1.41). Genes: proA (ABA45_04200, A0A0H4I9K0)
  L-glutamate 5-semialdehyde + phosphate + NADP(+) = L-glutamyl 5-phosphate + NADPH + H(+) [RHEA:19541]

Sub-pathway: L-proline from L-glutamate 5-semialdehyde
Step 1 of 1: pyrroline-5-carboxylate reductase (EC 1.5.1.2). Genes: proC (ABA45_02775, A0A0H4I8U9)
  L-proline + NADP(+) = (S)-1-pyrroline-5-carboxylate + NADPH + 2 H(+) [RHEA:14109]
  L-proline + NAD(+) = (S)-1-pyrroline-5-carboxylate + NADH + 2 H(+) [RHEA:14105]
